NADP biosynthesis

Organism: Catharanthus roseus
Source: CroseusCyc enzyme list, placed on PMN pathways by enzyme name (computationally predicted pathway/genome database)

Reactions in order:
1. NAD+ + ATP => H+ + NADP+ + ADP (EC 2.7.1, 2.7.1.23; NAD-KIN-RXN)
   enzyme: NAD kinase, encoded by CRO_106456, CRO_122418, CRO_108809

Genes (3): CRO_106456, CRO_122418, CRO_108809

Identifier: PWY-8148
Pathway class: NAD Metabolism
Linked pathways: NAD+ -> NAD Biosynthesis
Evidence in the reference record: experimental
